Organism: Microstroma glucosiphilum. Proteins placed by automatic annotation (unreviewed entries).

Sub-pathway: phosphatidylglycerol from CDP-diacylglycerol
Step 1 of 2: CDP-diacylglycerol--glycerol-3-phosphate 1-phosphatidyltransferase (EC 2.7.8.5). Genes: BCV69DRAFT_282909 (A0A316U655)
  a CDP-1,2-diacyl-sn-glycerol + sn-glycerol 3-phosphate = a 1,2-diacyl-sn-glycero-3-phospho-(1'-sn-glycero-3'-phosphate) + CMP + H(+) [RHEA:12593]

Pathway: phosphatidylglycerol biosynthesis (phospholipid metabolism) in Microstroma glucosiphilum.
